Chorismate biosynthesis in Helicobacter fennelliae MRY12-0050

Class: Metabolic intermediate biosynthesis. Proteins placed by automatic annotation (unreviewed entries).

Sub-pathway: chorismate from D-erythrose 4-phosphate and phosphoenolpyruvate
Step 2 of 7: 3-dehydroquinate synthase (EC 4.2.3.4). Genes: aroB (HFN_2204, T1DVS0)
  7-phospho-2-dehydro-3-deoxy-D-arabino-heptonate = 3-dehydroquinate + phosphate [RHEA:21968]
Step 3 of 7: 3-dehydroquinate dehydratase (EC 4.2.1.10). Genes: aroQ (HFN_1637, T1CMQ0)
  3-dehydroquinate = 3-dehydroshikimate + H2O [RHEA:21096]
Step 4 of 7: shikimate dehydrogenase (NADP(+)) (EC 1.1.1.25). Genes: aroE (HFN_1178, T1DWU6)
  shikimate + NADP(+) = 3-dehydroshikimate + NADPH + H(+) [RHEA:17737]
Step 5 of 7: shikimate kinase (EC 2.7.1.71). Genes: aroK (HFN_0918, T1DWI9)
  shikimate + ATP = 3-phosphoshikimate + ADP + H(+) [RHEA:13121]
Step 6 of 7: 3-phosphoshikimate 1-carboxyvinyltransferase (EC 2.5.1.19). Genes: aroA (HFN_0345, T1CR37)
  3-phosphoshikimate + phosphoenolpyruvate = 5-O-(1-carboxyvinyl)-3-phosphoshikimate + phosphate [RHEA:21256]
Step 7 of 7: chorismate synthase (EC 4.2.3.5). Genes: aroC (HFN_0849, T1CS41)
  5-O-(1-carboxyvinyl)-3-phosphoshikimate = chorismate + phosphate [RHEA:21020]
